Pathway: Homologous recombination - Pseudomonas xantholysinigenes
KEGG pathway pxn03440
Organism: Pseudomonas xantholysinigenes (Prokaryotes > Bacteria > other Gammaproteobacteria > Pseudomonas)
Derived from the reference map by orthology, which does not show that the pathway is active here.
Only part of this genome's gene assignments is listed here.
Class: Genetic Information Processing > Replication and repair

## Genes
pnp (HU772_003535): polyribonucleotide nucleotidyltransferase [K00962; EC 2.7.7.8]
ruvC (HU772_018430): crossover junction endodeoxyribonuclease RuvC [K01159; EC 3.1.21.10]
dnaB (HU772_010265): replicative DNA helicase [K02314; EC 5.6.2.3]
dnaB (HU772_022220): replicative DNA helicase [K02314; EC 5.6.2.3]
dnaG (HU772_002095): DNA primase [K02316; EC 2.7.7.101]
polA (HU772_000430): DNA polymerase I [K02335; EC 2.7.7.7]
dnaE (HU772_018915): DNA polymerase III subunit alpha [K02337; EC 2.7.7.7]
dnaN (HU772_000010): DNA polymerase III subunit beta [K02338; EC 2.7.7.7]
HU772_019920: DNA polymerase III subunit chi [K02339; EC 2.7.7.7]
holA (HU772_003085): DNA polymerase III subunit delta [K02340; EC 2.7.7.7]
HU772_007560: DNA polymerase III subunit delta' [K02341; EC 2.7.7.7]
HU772_001895: 3'-5' exonuclease [K02342; EC 2.7.7.7]
dnaQ (HU772_016035): DNA polymerase III subunit epsilon [K02342; EC 2.7.7.7]
dnaX (HU772_016670): DNA polymerase III subunit gamma/tau [K02343; EC 2.7.7.7]
HU772_009925: DNA topoisomerase III [K03169; EC 5.6.2.1]
HU772_007915: chromosome segregation protein SMC [K03546]
HU772_007920: exonuclease SbcCD subunit D C-terminal domain-containing protein [K03547]
ruvB (HU772_018420): Holliday junction branch migration DNA helicase RuvB [K03551; EC 5.6.2.4]
recA (HU772_018590): recombination protein RecA [K03553]
recX (HU772_018585): regulatory protein [K03565]
recD (HU772_021610): exodeoxyribonuclease V subunit alpha [K03581; EC 3.1.11.5]
recB (HU772_021615): exodeoxyribonuclease V subunit beta [K03582; EC 3.1.11.5]
recC (HU772_021620): exodeoxyribonuclease V subunit gamma [K03583; EC 3.1.11.5]
recO (HU772_005460): DNA repair protein RecO (recombination protein O) [K03584]
recF (HU772_000015): DNA replication and repair protein RecF [K03629]
recN (HU772_003415): DNA repair protein RecN (Recombination protein N) [K03631]
recQ (HU772_017680): DNA helicase RecQ [K03654; EC 5.6.2.4]
recG (HU772_024465): ATP-dependent DNA helicase RecG [K03655; EC 5.6.2.4]
uvrD (HU772_024680): DNA helicase II [K03657; EC 5.6.2.4]
HU772_023285: primosomal protein N' [K04066; EC 5.6.2.4]
recR (HU772_016660): recombination protein RecR [K06187]
recJ (HU772_019275): single-stranded-DNA-specific exonuclease [K07462; EC 3.1.-.-]
